EMBL GEMs Pediococcus cellicola DSM 17757: Folate Metabolism
Organism: Pediococcus cellicola DSM 17757
7 reactions and 5 genes.
The model file names no subsystems; reactions are grouped by the subsystem or pathway that their identifiers have in BiGG, VMH, KEGG or MetaCyc, so a group may be only a fragment of its pathway.

- 7,8-Dihydrofolate + Nicotinamide adenine dinucleotide phosphate ⇌ Nicotinamide adenine dinucleotide phosphate - reduced + Folate in the cytosol. Dihydrofolate reductase, encoded by WP_057748072.1.
- ATP + Formate + 5,6,7,8-Tetrahydrofolate → 10-Formyltetrahydrofolate + ADP + Phosphate in the cytosol. Formate-tetrahydrofolate ligase (EC 6.3.4.3), encoded by WP_057748149.1.
- H2O + 5,10-Methenyltetrahydrofolate ⇌ 10-Formyltetrahydrofolate + H+ in the cytosol. Methenyltetrahydrofolate cyclohydrolase (EC 3.5.4.9), encoded by WP_057748149.1 or WP_057748295.1.
- Glycolaldehyde + H2O + Nicotinamide adenine dinucleotide → Glycolate + 2 H+ + Nicotinamide adenine dinucleotide - reduced in the cytosol. Glycolaldehyde dehydrogenase (EC 1.2.1.21), no gene assigned.
- ATP + 2 Amino 4 hydroxy 6 hydroxymethyl 7 8 dihydropteridine → AMP + H+ + 2 Amino 4 hydroxy 6 hydroxymethyl 7 8 dihydropteridine diphosphate in the cytosol. 2-amino-4-hydroxy-6-hydroxymethyldihydropteridine diphosphokinase, encoded by WP_057751614.1.
- 4-Aminobenzoate + 2 Amino 4 hydroxy 6 hydroxymethyl 7 8 dihydropteridine diphosphate → Dihydropteroate + Diphosphate in the cytosol. Dihydropteroate synthase (EC 2.5.1.15), encoded by WP_057751647.1.
- 5,10-Methylenetetrahydrofolate + Nicotinamide adenine dinucleotide phosphate ⇌ 5,10-Methenyltetrahydrofolate + Nicotinamide adenine dinucleotide phosphate - reduced in the cytosol. Methylenetetrahydrofolate dehydrogenase (NADP) (EC 1.5.1.5), encoded by WP_057748295.1.

Genes: WP_057748072.1, WP_057751647.1, WP_057748149.1, WP_057751614.1, WP_057748295.1